Anaplerotic Reactions in Sphingobacterium wenxiniae DSM 22789
Subsystem of EMBL GEMs Sphingobacterium wenxiniae DSM 22789, a genome-scale metabolic model of Sphingobacterium wenxiniae DSM 22789. It holds 5 reactions and 5 genes.
The model file names no subsystems; reactions are grouped by the subsystem or pathway that their identifiers have in BiGG, VMH, KEGG or MetaCyc, so a group may be only a fragment of its pathway.

reaction | equation | compartment | EC | gene rule | PMID
ME2: Malic enzyme (NADP) | L-Malate + NADP+ → CO2 + NADPH + Pyruvate | cytosol | 1.1.1.40 | WP_093366101.1 | -
PPA: Inorganic diphosphatase | H2O + Diphosphate → H+ + 2 Phosphate | cytosol | 3.6.1.1 | WP_093363544.1 or WP_093364870.1 | -
PPA2: Inorganic triphosphatase | H2O + Inorganic triphosphate → H+ + Phosphate + Diphosphate | cytosol | 3.6.1.25 | WP_093364870.1 | -
PPC: Phosphoenolpyruvate carboxylase | CO2 + H2O + Phosphoenolpyruvate → H+ + Oxaloacetate + Phosphate | cytosol | 4.1.1.31 | WP_093363493.1 | -
PPCK: Phosphoenolpyruvate carboxykinase | ATP + Oxaloacetate → ADP + CO2 + Phosphoenolpyruvate | cytosol | 4.1.1.49 | WP_093366038.1 | -

Genes: WP_093366101.1, WP_093363544.1, WP_093364870.1, WP_093363493.1, WP_093366038.1